Organism: Oryza sativa japonica
Source: OryzaCyc PMN 17 (computationally predicted pathway/genome database)

Reactions in order:
1. 4 coniferyl alcohol + dioxygen => 4 coniferyl alcohol radical + 2 H2O (EC 1.10.3.2)
   no enzyme is linked to this step in the database
2. 2 coniferyl alcohol + hydrogen peroxide => 2 coniferyl alcohol radical + 2 H2O (EC 1.11.1.7)
   no enzyme is linked to this step in the database
3. 2 coniferyl alcohol radical => (+)-pinoresinol (EC 1.10.3.-)
   no enzyme is linked to this step in the database
   follows step 1
4. (+)-pinoresinol + Red-NADPH-Hemoprotein-Reductases + dioxygen => (+)-piperitol + Ox-NADPH-Hemoprotein-Reductases + H2O (EC 1.14.19.74)
   enzyme: (+)-piperitol/(+)-sesamin synthase, encoded by Os02g0503850, Os12g0582700
5. (+)-piperitol + Red-NADPH-Hemoprotein-Reductases + dioxygen => (+)-sesamin + Ox-NADPH-Hemoprotein-Reductases + H2O (EC 1.14.19.74)
   enzyme: (+)-piperitol/(+)-sesamin synthase, encoded by Os02g0503850, Os12g0582700
6. 2 (+)-sesamin + dioxygen => 2 (+)-sesamolin (EC 1)
   no enzyme is linked to this step in the database
7. 2 (+)-piperitol + dioxygen => 2 (+)-sesamolinol (EC 1.13.12)
   no enzyme is linked to this step in the database
   follows step 4
8. 2 (+)-sesamolinol + dioxygen => 2 (+)-sesamolin + 2 H2O (EC 1)
   no enzyme is linked to this step in the database

Genes (2): Os02g0503850, Os12g0582700

This is the pathway sesamin biosynthesis

Identifier: PWY-5469
Pathway class: Lignan Biosynthesis
Linked pathways: (+)-pinoresinol -> matairesinol biosynthesis
References: PMID 12617602, 14598914, 11983822, 10966903, 14646174, 16785429

Summary:
Supporting evidence for this pathway in Oryza sativa Japonica Group: Enzyme(s) that catalyzes one or more of the key reactions in this pathway were predicted in Oryza sativa Japonica Group. Summary from MetaCyc: General Background (+)-Sesamin belongs to the furofuran group of lignans and is widespread among vascular plants. Sesamum indicum is broadly cultivated throughout the world because it contains high amounts of sesame oil in its seeds, a natural product which is highly valued because of its antioxidant properties. It has been found that these properties can be attributed to the furfuran lignans present in this oil such as piperitol, sesamin and sesamolin. There are many biological effects reported that connect to (+)-sesamin and derivatives thereof which are beneficial for humans from the viewpoint of health care. (+)-Sesamin was shown to provide protection against liver damage [PMID 12617602], decreased lipid peroxidation [PMID 14598914] as a result of elevating the concentration of vitamin E [PMID 11983822], and exhibited anti-inflammatory effects [PMID 10966903] and inhibition of vascular superoxide production [PMID 14646174]. About This Pathway All the lignans that are formed during the course of (+)-sesamin biosynthesis can be found in later phases of the seed development but not in leaves or early stages of seed development indicating a narrow window of corresponding biosynthetic activities [PMID 16785429]. The enzymatic activity successively converting (+)-pinoresinol to (+)-piperitol and (+)-sesamin has been identified in microsomes of Sesamum indicum seeds. The enzyme, a cytochrome P450-dependent monooxygenase (CYP81Q1) catalyzes the methylenedioxy bridge formation on different aromatic rings on both ends of (+)-pinoresinol, hence acting as a bifunctional protein [PMID 16785429]. The cloning of the gene and characterization of the enzyme provided insight into the mode of action and dismissed the previously proposed mechanism of two independently acting cytochrome P450's involved in those steps. Alternative routes that circumvent (+)-sesamin and form (+)-sesamolin via (+)-sesamolinol have been proposed but remain to be experimentally verified ( ).
